GDP-alpha-D-mannose biosynthesis in Pseudomonas bijieensis

Class: Nucleotide-sugar biosynthesis. Proteins placed by automatic annotation (unreviewed entries).

Sub-pathway: GDP-alpha-D-mannose from alpha-D-mannose 1-phosphate (GTP route)
Step 1 of 1: mannose-1-phosphate guanylyltransferase (EC 2.7.7.13); mannose-6-phosphate isomerase (EC 5.3.1.8). Genes: GN234_09865 (A0A6N1CDA0)
  alpha-D-mannose 1-phosphate + GTP + H(+) = GDP-alpha-D-mannose + diphosphate [RHEA:15229]
  D-mannose 6-phosphate = D-fructose 6-phosphate [RHEA:12356]
